Organism: Pyrodictium delaneyi. Proteins placed by automatic annotation (unreviewed entries).

Sub-pathway: sirohydrochlorin from precorrin-2
Step 1 of 1: precorrin-2 dehydrogenase (EC 1.3.1.76). Genes: Pdsh_07505 (A0A0P0N0U8)
  precorrin-2 + NAD(+) = sirohydrochlorin + NADH + 2 H(+) [RHEA:15613]

Pathway: siroheme biosynthesis (porphyrin-containing compound metabolism) in Pyrodictium delaneyi.
